Glutathione redox reactions I

Organism: Triticum timopheevii subsp. timopheevii
Source: Plant Reactome R-TTI-1119437

Inferred computationally, by protein orthology, from the curated rice pathway; names of forms and residue numbers follow that pathway's proteins.

Part of: Cofactor biosyntheses

Steps in order:

1. glutathione peroxidase
H2O2 + 2 GSH => GSSG + 2 H2O
Takes place in: cytosol
Catalysed by: Glutathione peroxidase., glutathione peroxidase activity (EC 1.11.1.9)
Where:
  GSH = glutathionate(1-)
  GSSG = glutathione disulfide(2-)
  Glutathione peroxidase. = any of Homologues of glutathione peroxidase domain containing protein (LOC_OS03G24380.1), Homologues of glutathione peroxidase (LOC_OS06G08670.1), Homologues of glutathione peroxidase domain containing protein (LOC_OS04G46960.1), Homologues of glutathione peroxidase (LOC_OS02G44500.1)
  Homologues of glutathione peroxidase domain containing protein (LOC_OS03G24380.1) = any of Tritim_EIv0.3_0727590, Tritim_EIv0.3_0863920
  Homologues of glutathione peroxidase (LOC_OS06G08670.1) = any of Tritim_EIv0.3_1401720, Tritim_EIv0.3_1537900
  Homologues of glutathione peroxidase domain containing protein (LOC_OS04G46960.1) = any of Tritim_EIv0.3_0410860, Tritim_EIv0.3_0278490
  Homologues of glutathione peroxidase (LOC_OS02G44500.1) = any of Tritim_EIv0.3_1326840, Tritim_EIv0.3_1218560
Followed by: step 2

2. Glutathione-disulfide reductase
GSSG + NADPH + H+ => 2 GSH + NADP+
Takes place in: cytosol
Catalysed by: Glutathione-disulfide reductase., glutathione-disulfide reductase (NADPH) activity (EC 1.8.1.7)
Where:
  Glutathione-disulfide reductase. = any of Homologues of glutathione-disulfide reductase (LOC_OS02G56850.1), Homologues of glutathione-disulfide reductase (LOC_OS03G06740.1)
  Homologues of glutathione-disulfide reductase (LOC_OS02G56850.1) = any of Tritim_EIv0.3_1356880, Tritim_EIv0.3_1356810, Tritim_EIv0.3_1245810
  Homologues of glutathione-disulfide reductase (LOC_OS03G06740.1) = any of Tritim_EIv0.3_0888310, Tritim_EIv0.3_0751550
Followed by: step 1

Members (13): Tritim_EIv0.3_0278490, Tritim_EIv0.3_0410860, Tritim_EIv0.3_0727590, Tritim_EIv0.3_0751550, Tritim_EIv0.3_0863920, Tritim_EIv0.3_0888310, Tritim_EIv0.3_1218560, Tritim_EIv0.3_1245810, Tritim_EIv0.3_1326840, Tritim_EIv0.3_1356810, Tritim_EIv0.3_1356880, Tritim_EIv0.3_1401720, Tritim_EIv0.3_1537900